Isopentenyl diphosphate biosynthesis via mevalonate pathway in Strongylocentrotus purpuratus

Class: Isoprenoid biosynthesis. Proteins placed by automatic annotation (unreviewed entries).

Sub-pathway: isopentenyl diphosphate from (R)-mevalonate
Step 1 of 3: mevalonate kinase (EC 2.7.1.36). Genes: LOC589139 (A0A7M7NAU3)
  (R)-mevalonate + ATP = (R)-5-phosphomevalonate + ADP + H(+) [RHEA:17065]

Not placed at a step:
Other members. Genes: LOC100890384 (A0A7M7N7L5), LOC115922376 (A0A7M7NJ15)
